Organism: Pseudomonas indica. Proteins placed by automatic annotation (unreviewed entries).

Member: cysteine desulfurase (EC 2.8.1.7). Genes: iscS (SAMN05216186_11949, A0A1G9JHH4)
  (sulfur carrier)-H + L-cysteine = (sulfur carrier)-SH + L-alanine [RHEA:43892]

Pathway: iron-sulfur cluster biosynthesis (cofactor biosynthesis) in Pseudomonas indica.
